Sulfur relay system - Chlorobaculum limnaeum
KEGG pathway clz04122
Organism: Chlorobaculum limnaeum (Prokaryotes > Bacteria > Chlorobiota > Chlorobaculum)
Derived from the reference map by orthology, which does not show that the pathway is active here.
Class: Genetic Information Processing > Folding, sorting and degradation

Interactions and regulation (reference wiring, genes placed by orthology):
* Key: -> activation, -| inhibition, => induced expression, =| repressed expression, --- binding, -+- dissociation, ..> indirect effect, -/- lost interaction, ... state change.
* BIU88_10720 [iscS] -> BIU88_06850 [tusA]
* BIU88_06850 [tusA] -> BIU88_06825 [tusD]
* BIU88_06825 [tusD] -> BIU88_06820 [tusC]
* BIU88_10720 [iscS] -> BIU88_07665 [moeB]
* BIU88_06815 [tusB] -> BIU88_06820 [tusC]

Genes:
* BIU88_10720: cysteine desulfurase NifS [K04487; EC 2.8.1.7]
* BIU88_06850: hypothetical protein [K04085; EC 2.8.1.-]
* BIU88_06815: multidrug MFS transporter [K07237]
* BIU88_06820: sulfurtransferase TusC [K07236]
* BIU88_06825: sulfurtransferase TusD [K07235; EC 2.8.1.-]
* BIU88_10085: tRNA 2-thiouridine(34) synthase MnmA [K00566; EC 2.8.1.13]
* BIU88_04140: cyclic pyranopterin phosphate synthase MoaA [K03639; EC 4.1.99.22]
* BIU88_07665: adenylyltransferase [K21029; EC 2.7.7.80]
* BIU88_07650: thiamine biosynthesis protein ThiS [K03154]
